D-erythroascorbate biosynthesis in Diplodia corticola

Class: Cofactor biosynthesis. Proteins placed by automatic annotation (unreviewed entries).

Sub-pathway: dehydro-D-arabinono-1,4-lactone from D-arabinose
Step 2 of 2: D-arabinono-1,4-lactone oxidase (EC 1.1.3.37). Genes: BKCO1_6600020 (A0A1J9QML1)
  D-arabinono-1,4-lactone + O2 = dehydro-D-arabinono-1,4-lactone + H2O2 + H(+) [RHEA:23756]

Not placed at a step:
Other members. Genes: BKCO1_7900039 (A0A1J9RNJ3)
